A KEGG organism pathway
Organism: Varanus komodoensis (Komodo dragon) (Eukaryotes > Animals > Reptiles > Squamata)
Projected from a reference pathway through KEGG orthologs, so not all of it need apply to this organism.

Reactions
Sulfate <=> Adenylyl sulfate. ATP + Sulfate <=> Diphosphate + Adenylyl sulfate (R00529, EC 2.7.7.4). Catalysed by 3'-phosphoadenosine 5'-phosphosulfate synthase: PAPSS2 (123018464), PAPSS1 (123022982).
Adenylyl sulfate => 3'-Phosphoadenylyl sulfate. ATP + Adenylyl sulfate <=> ADP + 3'-Phosphoadenylyl sulfate (R00509, EC 2.7.1.25). Catalysed by 3'-phosphoadenosine 5'-phosphosulfate synthase: PAPSS2, PAPSS1.
3'-Phosphoadenylyl sulfate => Adenylyl sulfate. 3'-Phosphoadenylyl sulfate + H2O <=> Adenylyl sulfate + Orthophosphate (R00508, EC 3.1.3.7). Catalysed by 3'(2'), 5'-bisphosphate nucleotidase: BPNT1 (123022276); Golgi-resident PAP phosphatase: BPNT2 (123017890).
Sulfite => Sulfate. Sulfite + Oxygen + H2O <=> Sulfate + Hydrogen peroxide (R00533, EC 1.8.3.1). Catalysed by sulfite oxidase: SUOX (123033087).
Hydrogen sulfide => S-Sulfanylglutathione. Hydrogen sulfide + Glutathione + Quinone <=> S-Sulfanylglutathione + Hydroquinone (R11929, EC 1.8.5.8). Catalysed by eukaryotic sulfide quinone oxidoreductase: SQOR (123027705).
S-Sulfanylglutathione => Sulfite. S-Sulfanylglutathione + Oxygen + H2O <=> Glutathione + Sulfite (R08678, EC 1.13.11.18). Catalysed by sulfur dioxygenase: ETHE1 (123025834).
Methanethiol => Hydrogen sulfide. Methanethiol + Oxygen + H2O <=> Hydrogen sulfide + Formaldehyde + Hydrogen peroxide (R01851, EC 1.8.3.4). Catalysed by methanethiol oxidase: SELENBP1 (123032857).
Thiosulfate => Sulfite. Thiosulfate + Cyanide ion <=> Sulfite + Thiocyanate (R01931, EC 2.8.1.1). Catalysed by thiosulfate/3-mercaptopyruvate sulfurtransferase: TST (123028910), MPST (123028911).

Name of this pathway: Sulfur metabolism - Varanus komodoensis (Komodo dragon)
KEGG pathway vko00920
Class: Metabolism > Energy metabolism
